Lipoprotein biosynthesis (diacylglyceryl transfer) in Flavobacterium rivulicola

Class: Protein modification. Proteins placed by automatic annotation (unreviewed entries).

Member: phosphatidylglycerol--prolipoprotein diacylglyceryl transferase (EC 2.5.1.145). Genes: lgt (HKT18_04090, A0A7Y3R8B5)
  L-cysteinyl-[prolipoprotein] + a 1,2-diacyl-sn-glycero-3-phospho-(1'-sn-glycerol) = an S-1,2-diacyl-sn-glyceryl-L-cysteinyl-[prolipoprotein] + sn-glycerol 1-phosphate + H(+) [RHEA:56712]
